A KEGG organism pathway
Organism: Ursus arctos (brown bear) (Eukaryotes > Animals > Mammals > Carnivora)
The steps and any description are KEGG's general ones. This genome's genes are matched to them by orthology.

Interactions and regulation (reference wiring, genes placed by orthology):
  PTEN has lost its interaction with Phosphatidylinositol-3,4,5-trisphosphate.
  EGF activates EGFR.
  EGFR activates PIK3CB group (PIK3CB, PIK3CA, PIK3CD, PIK3R3, PIK3R1, PIK3R2) and GRB2.
  GRB2 activates SOS1/SOS2.
  SOS1/SOS2 activates HRAS group (HRAS, KRAS, NRAS, 113257418 [HRAS]).
  HRAS group activates BRAF/RAF1/ARAF.
  BRAF/RAF1/ARAF activates MAP2K1/MAP2K2 by phosphorylation.
  MAP2K1/MAP2K2 activates MAPK1/MAPK3 by phosphorylation.
  MAPK1/MAPK3 activates ELK1 by phosphorylation.
  PIK3CB group is linked to PDPK1 and ILK via Phosphatidylinositol-3,4,5-trisphosphate.
  ILK activates AKT2/AKT3/AKT1 by phosphorylation.
  AKT2/AKT3/AKT1 inhibits CASP9, BAD and FOXO3 by phosphorylation.
  PDPK1 activates AKT2/AKT3/AKT1 by phosphorylation.
  KRAS activates BRAF/RAF1/ARAF.
  The complex of AXIN1/AXIN2 + GSK3B + APC2/APC has lost its interaction with CTNNB1.
  CTNNB1 activates TCF7 group (TCF7, TCF7L1, TCF7L2, LEF1).
  TCF7 group induces expression of MYC and CCND1.
  TP53 has lost its interaction with CDKN1A, GADD45B/GADD45A/GADD45G, BAX, BAK1, DDB2 and POLK.

Genes:
  PIK3CB (113253989): phosphatidylinositol 4,5-bisphosphate 3-kinase catalytic subunit beta isoform isoform X1 [K00922; EC 2.7.1.153]
  PIK3CA (113254799): phosphatidylinositol 4,5-bisphosphate 3-kinase catalytic subunit alpha isoform [K00922; EC 2.7.1.153]
  PIK3CD (113270537): phosphatidylinositol 4,5-bisphosphate 3-kinase catalytic subunit delta isoform isoform X1 [K00922; EC 2.7.1.153]
  PTEN (113258976): phosphatidylinositol 3,4,5-trisphosphate 3-phosphatase and dual-specificity protein phosphatase PTEN isoform X1 [K01110; EC 3.1.3.16, 3.1.3.48, 3.1.3.67]
  APC2 (113242735): adenomatous polyposis coli protein 2 [K02085]
  APC (113254991): adenomatous polyposis coli protein isoform X3 [K02085]
  CTNNB1 (113253816): catenin beta-1 [K02105]
  AXIN1 (113245367): axin-1 isoform X1 [K02157]
  BAD (113244178): bcl2-associated agonist of cell death [K02158]
  BAX (113243322): apoptosis regulator BAX isoform X1 [K02159]
  TCF7 (113261735): transcription factor 7 isoform X2 [K02620]
  PIK3R3 (113254730): phosphatidylinositol 3-kinase regulatory subunit gamma isoform X2 [K02649]
  PIK3R1 (113255266): phosphatidylinositol 3-kinase regulatory subunit alpha isoform X1 [K02649]
  PIK3R2 (113256705): phosphatidylinositol 3-kinase regulatory subunit beta [K02649]
  113257418: GTPase HRas-like [K02833]
  HRAS (125282300): GTPase HRas isoform X1 [K02833]
  GSK3B (113251972): glycogen synthase kinase-3 beta isoform X1 [K03083; EC 2.7.11.26]
  SOS1 (113241630): LOW QUALITY PROTEIN: son of sevenless homolog 1 [K03099]
  SOS2 (113266205): son of sevenless homolog 2 isoform X1 [K03099]
  POLK (113255198): DNA polymerase kappa [K03511; EC 2.7.7.7]
  EGF (113255562): pro-epidermal growth factor isoform X1 [K04357]
  EGFR (113257444): epidermal growth factor receptor isoform X1 [K04361; EC 2.7.10.1]
  GRB2 (113244637): growth factor receptor-bound protein 2 [K04364]
  BRAF (113265167): serine/threonine-protein kinase B-raf isoform X1 [K04365; EC 2.7.11.1]
  RAF1 (113257190): RAF proto-oncogene serine/threonine-protein kinase isoform X2 [K04366; EC 2.7.11.1]
  MAP2K1 (113240885): dual specificity mitogen-activated protein kinase kinase 1 isoform X1 [K04368; EC 2.7.12.2]
  MAP2K2 (113242822): dual specificity mitogen-activated protein kinase kinase 2 [K04369; EC 2.7.12.2]
  MAPK1 (113247020): mitogen-activated protein kinase 1 [K04371; EC 2.7.11.24]
  MAPK3 (113267646): LOW QUALITY PROTEIN: mitogen-activated protein kinase 3 [K04371; EC 2.7.11.24]
  ELK1 (113265986): ETS domain-containing protein Elk-1 [K04375]
  MYC (113252726): myc proto-oncogene protein [K04377]
  AXIN2 (113265246): axin-2 isoform X1 [K04385]
  CASP9 (113270476): caspase-9 [K04399; EC 3.4.22.62]
  GADD45B (113242768): growth arrest and DNA damage-inducible protein GADD45 beta [K04402]
  GADD45A (113254548): growth arrest and DNA damage-inducible protein GADD45 alpha [K04402]
  GADD45G (113270128): growth arrest and DNA damage-inducible protein GADD45 gamma [K04402]
  TP53 (113271152): cellular tumor antigen p53 isoform X1 [K04451]
  AKT2 (113243572): RAC-beta serine/threonine-protein kinase isoform X2 [K04456; EC 2.7.11.1]
  AKT3 (113262966): RAC-gamma serine/threonine-protein kinase isoform X1 [K04456; EC 2.7.11.1]
  AKT1 (113267192): RAC-alpha serine/threonine-protein kinase isoform X1 [K04456; EC 2.7.11.1]
  TCF7L1 (113243231): transcription factor 7-like 1 [K04490]
  TCF7L2 (113251942): transcription factor 7-like 2 isoform X1 [K04491]
  LEF1 (113255544): lymphoid enhancer-binding factor 1 isoform X2 [K04492]
  CCND1 (113243982): G1/S-specific cyclin-D1 [K04503]
  ERBB2 (113265512): receptor tyrosine-protein kinase erbB-2 isoform X1 [K05083; EC 2.7.10.1]
  CDH1 (113252413): cadherin-1 [K05689]
  CTNNA2 (113243330): catenin alpha-2 isoform X3 [K05691]
  CTNNA3 (113259098): catenin alpha-3 isoform X1 [K05691]
  CTNNA1 (113261794): catenin alpha-1 isoform X2 [K05691]
  ILK (113245818): integrin-linked protein kinase [K06272; EC 2.7.11.1]
  PDPK1 (113245405): 3-phosphoinositide-dependent protein kinase 1 isoform X2 [K06276; EC 2.7.11.1]
  CDKN1A (113243864): cyclin-dependent kinase inhibitor 1 [K06625]
  KRAS (113257792): GTPase KRas isoform X1 [K07827]
  NRAS (113244394): GTPase NRas isoform X2 [K07828]
  MLH1 (113253768): DNA mismatch repair protein Mlh1 isoform X1 [K08734]
  ARAF (113265980): serine/threonine-protein kinase A-Raf [K08845; EC 2.7.11.1]
  FOXO3 (113264764): forkhead box protein O3 isoform X1 [K09408]
  DDB2 (113264969): DNA damage-binding protein 2 [K10140]
  BAK1 (113243812): bcl-2 homologous antagonist/killer [K14021]

The pathway described above: Endometrial cancer - Ursus arctos (brown bear)
KEGG pathway uah05213
Class: Human Diseases > Cancer: specific types
